PpGpp biosynthesis in Bermanella marisrubri

Class: Purine metabolism. Proteins placed by automatic annotation (unreviewed entries).

Sub-pathway: ppGpp from GDP
Step 1 of 1: guanosine-3',5'-bis(diphosphate) 3'-diphosphatase (EC 3.1.7.2). Genes: RED65_15042 (Q1N442)
  guanosine 3',5'-bis(diphosphate) + H2O = GDP + diphosphate + H(+) [RHEA:14253]
